Organism: Alteribacter lacisalsi. Proteins placed by automatic annotation (unreviewed entries).

Sub-pathway: menaquinol from 1,4-dihydroxy-2-naphthoate
Step 2 of 2: demethylmenaquinone methyltransferase (EC 2.1.1.163). Genes: menG (CR205_07500, A0A2W0HNH0)
  a 2-demethylmenaquinol + S-adenosyl-L-methionine = a menaquinol + S-adenosyl-L-homocysteine + H(+) [RHEA:42640]

Not placed at a step:
Member: futalosine hydrolase (EC 3.2.2.26). Genes: mqnB (CR205_18570, A0A2W0HE01)
  futalosine + H2O = dehypoxanthine futalosine + hypoxanthine [RHEA:25904]
Member: aminodeoxyfutalosine synthase (EC 2.5.1.120). Genes: mqnE (CR205_15110, A0A2W0H1Q0)
  3-[(1-carboxyvinyl)-oxy]benzoate + S-adenosyl-L-methionine + H2O = 6-amino-6-deoxyfutalosine + hydrogencarbonate + L-methionine + H(+) [RHEA:33075]
Member: cyclic dehypoxanthinyl futalosine synthase (EC 1.21.98.1). Genes: mqnC (CR205_01190, A0A2W0HKA1)
  dehypoxanthine futalosine + S-adenosyl-L-methionine = cyclic dehypoxanthinylfutalosinate + 5'-deoxyadenosine + L-methionine + H(+) [RHEA:33083]
Member: 5,8-dihydroxy-2-naphthoate synthase (EC 4.1.99.29). Genes: mqnD (CR205_18565, A0A2W0H167)
  cyclic dehypoxanthinylfutalosinate = 1,4-dihydroxy-6-naphthoate + dihydroxyacetone [RHEA:33087]
Member: chorismate dehydratase (EC 4.2.1.151). Genes: mqnA (CR205_07485, A0A2W0HC56)
  chorismate = 3-[(1-carboxyvinyl)-oxy]benzoate + H2O [RHEA:40051]

Pathway: menaquinone biosynthesis (quinol/quinone metabolism) in Alteribacter lacisalsi.
